Organism: Zea mays
Source: CornCyc table of 20230103 (computationally predicted pathway/genome database)

Reaction steps:
1. ternatin C5 + 1-O-coumaroyl-β-D-glucose => ternatin C3 + D-glucopyranose (EC 2.3.1.-)
   enzyme: delphinidin 3-(6\"-malonyl)glucoside-3',5'-diglucoside 6\"'-p-coumaroyltransferase, encoded by Zm00001eb081590, Zm00001eb096780

Genes (2): Zm00001eb081590, Zm00001eb096780

The pathway described above is: ternatin C3 biosynthesis

Identifier: PWY-7280
Pathway class: Anthocyanin Biosynthesis
Linked pathways: ternatin C5 -> ternatin C5 biosynthesis
Expected taxonomic range: Magnoliopsida
Expected taxonomic range: Magnoliopsida
References: PMID 12482461, 14568080, 8991946, 9834153, 20054474

Summary (from the reference record of this pathway):
Ternatins are a group of 15 polyacetylated delphinidin glucosides that confer blue color to the petals of butterfly pea (Clitoria ternatea). The general structure of ternatins consists of malonylated delphinidin 3,3',5'-triglucosides having 3',5'-side chains with alternating D-glucose and p-coumaric acid units of varying lengths [PMID 8991946] [PMID 12482461]. Ternatins are categorized into three major groups, the A, B and D series that are characterized by either two D-glucose attached to the 3' and 5' position of the B-ring (A-series), a D-glucose and an acylated (p-coumaric acid) glucose chain (B-series) or two acylated glucose units (D-series) affixed to this position [PMID 9834153]. The variation of flower color depends on the chemical composition of the involved anthocyanins [PMID 20054474]. The blue flower color of butterfly-pea changes to other hues, such as mauve and white because of the lack of ternatins that contain acylated glucose units and an overall decreased content of anthocyanins [PMID 14568080]. The simplest ternatin is ternatin C5 (see ternatin C5 biosynthesis), which is the starting point for the formation of more complex ternatins, such as ternatin C3 (this pathway) and the most complex ternatin A1 and its intermediates. Ternatin C3 is an intermediate towards the formation of ternatin A1 which is formed through a series of acylation and glucosylation steps, however, the actual sequence and corresponding enzymes of this pathway remain to be characterized. The enzyme catalyzing the acylation of ternatin C5 to form ternatin C3 has been purified and cloned from petals of Clitoria ternatea and shown to belong to the class of serine carboxypeptide like acyltransferases utilizing 1-O-(4-coumaroyl)-β-D-glucose as acyl donor.
